A KEGG organism pathway
Organism: Mycoplasma aquilae (Prokaryotes > Bacteria > Mycoplasmatota > Mycoplasma)
Projected from a reference pathway through KEGG orthologs, so not all of it need apply to this organism.
Only part of this genome's gene assignments is listed here.

[Reactions]
* Glycine => L-Serine. 5,10-Methylenetetrahydrofolate + Glycine + H2O <=> Tetrahydrofolate + L-Serine (R00945, EC 2.1.2.1). Catalysed by glycine hydroxymethyltransferase: glyA (ACM0IS_01750).
* 2-Phospho-D-glycerate <=> Phosphoenolpyruvate. 2-Phospho-D-glycerate <=> Phosphoenolpyruvate + H2O (R00658, EC 4.2.1.11). Catalysed by enolase 1/2/3: eno (ACM0IS_00115).
* Glycerone phosphate <=> D-Fructose 1,6-bisphosphate. D-Fructose 1,6-bisphosphate <=> Glycerone phosphate + D-Glyceraldehyde 3-phosphate (R01068, EC 4.1.2.13). Catalysed by fructose-bisphosphate aldolase, class II: fba (ACM0IS_03185).
* L-Serine => 5,10-Methylenetetrahydromethanopterin. L-Serine + 5,6,7,8-Tetrahydromethanopterin <=> 5,10-Methylenetetrahydromethanopterin + Glycine + H2O (R09099, EC 2.1.2.1). Catalysed by glycine hydroxymethyltransferase: glyA.
* 2-Phospho-D-glycerate <=> 3-Phospho-D-glycerate (R01518, EC 5.4.2.12). Catalysed by 2,3-bisphosphoglycerate-independent phosphoglycerate mutase: gpmI (ACM0IS_02245).

Name of this pathway: Methane metabolism - Mycoplasma aquilae
KEGG pathway maql00680
Class: Metabolism > Energy metabolism
